Upf3a
Organism: Rattus norvegicus (translated from human by orthology)
Evidence: text mining, prediction, high-throughput screens or automatic expansion of pathway diagrams; not curated as such by hand
Identifier: F7F115

Text-mined or predicted regulation:
Transcription factors without a cited paper, each regulates transcription of Upf3a: A0A8I6AE94 [ReMap, DoRothEA confidence D]; A6JMJ5 [HOCOMOCO, JASPAR, ReMap, DoRothEA confidence C]; E2f4, Ets1, Mitf, Spi1, Tfap2c [PAZAR, DoRothEA confidence D]; Egr1 [JASPAR, PAZAR, DoRothEA confidence C]